# miR-1-3p/206-3p (seed GGAAUGU)

Organism: Mus musculus
Source: TargetScanHuman 8.0
Method: default predictions from seed matches in 3' UTRs; a lower score predicts stronger repression; sites lie in this species' sequence aligned to the human 3' UTR, and genes are matched by the human symbol

Members: mmu-miR-1957b UGGAAUGUAACUCAGUGGUAU; mmu-miR-1a-3p UGGAAUGUAAAGAAGUAUGUAU; mmu-miR-206-3p UGGAAUGUAAGGAAGUGUGUGG; mmu-miR-6349 UGGAAUGUGGGAGGGGCAUGCG; mmu-miR-6382 UGGAAUGUAAAGAGAGCACACAAG

Cumulative weighted context++ score -0.4 or lower (95):
- Cdk6 (cyclin dependent kinase 6)
- Ap1s1 (adaptor protein complex AP-1, sigma 1)
- Caap1 (caspase activity and apoptosis inhibitor 1)
- Osbpl7 (oxysterol binding protein-like 7)
- Mipol1 (mirror-image polydactyly 1)
- Hoxb4 (homeobox B4)
- Slc44a1 (solute carrier family 44, member 1)
- Sp2 (Sp2 transcription factor)
- Vamp2 (vesicle-associated membrane protein 2)
- Tmem243 (transmembrane protein 243, mitochondrial)
- Ddx5 (DEAD box helicase 5)
- Pirt (phosphoinositide-interacting regulator of transient receptor potential channels)
- Mmd2 (monocyte to macrophage differentiation-associated 2)
- Gpr6 (G protein-coupled receptor 6)
- Rabgap1l (RAB GTPase activating protein 1-like)
- Dgke (diacylglycerol kinase, epsilon)
- Matr3 (matrin 3)
- ZNF597
- Lpar5 (lysophosphatidic acid receptor 5)
- Trappc4 (trafficking protein particle complex 4)
- Arcn1 (archain 1)
- Ust (uronyl-2-sulfotransferase)
- Bdnf (brain derived neurotrophic factor)
- Wdr48 (WD repeat domain 48)
- Pip4p1 (phosphatidylinositol-4,5-bisphosphate 4-phosphatase 1)
- Timp3 (tissue inhibitor of metalloproteinase 3)
- Rit2 (Ras-like without CAAX 2)
- Eif1ax (eukaryotic translation initiation factor 1A, X-linked)
- Hacd3 (3-hydroxyacyl-CoA dehydratase 3)
- TMEM257
- Adpgk (ADP-dependent glucokinase)
- Rspo3 (R-spondin 3)
- Gja1 (gap junction protein, alpha 1)
- G6pdx (glucose-6-phosphate dehydrogenase X-linked)
- Snap25 (synaptosomal-associated protein 25)
- Tpm4 (tropomyosin 4)
- Sri (sorcin)
- Pdcd10 (programmed cell death 10)
- Kif2a (kinesin family member 2A)
- Pgrmc1 (progesterone receptor membrane component 1)
- Tmsb4x (thymosin, beta 4, X chromosome)
- Fbxo33 (F-box protein 33)
- Slc72a1 (solute carrier family 71 member 1)
- Coro1c (coronin, actin binding protein 1C)
- Ajuba (ajuba LIM protein)
- Slc6a7 (solute carrier family 6 (neurotransmitter transporter, L-proline), member 7)
- Ube2h (ubiquitin-conjugating enzyme E2H)
- Msantd2 (Myb/SANT-like DNA-binding domain containing 2)
- Slc10a7 (solute carrier family 10 (sodium/bile acid cotransporter family), member 7)
- Anxa2 (annexin A2)
- Edn1 (endothelin 1)
- Pax3 (paired box 3)
- Ankrd29 (ankyrin repeat domain 29)
- Mal2 (mal, T cell differentiation protein 2)
- Hnrnpu (heterogeneous nuclear ribonucleoprotein U)
- Alkal2 (ALK and LTK ligand 2)
- Rabepk (Rab9 effector protein with kelch motifs)
- Smim14 (small integral membrane protein 14)
- Bscl2 (BSCL2 lipid droplet biogenesis associated, seipin)
- Bri3bp (Bri3 binding protein)
- Cited2 (Cbp/p300-interacting transactivator, with Glu/Asp-rich carboxy-terminal domain, 2)
- Ppib (peptidylprolyl isomerase B)
- Rab43 (RAB43, member RAS oncogene family)
- Ets1 (Ets proto-oncogene 1, transcription factor)
- Elof1 (ELF1 homolog, elongation factor 1)
- Tppp (tubulin polymerization promoting protein)
- Srsf9 (serine and arginine-rich splicing factor 9)
- Kcnip3 (Kv channel interacting protein 3, calsenilin)
- Tpm3 (tropomyosin 3, gamma)
- Cttnbp2nl (CTTNBP2 N-terminal like)
- Cxcl11 (chemokine (C-X-C motif) ligand 11)
- Ccsap (centriole, cilia and spindle associated protein)
- E2f5 (E2F transcription factor 5)
- Tspan4 (tetraspanin 4)
- Tagln2 (transgelin 2)
- Abhd2 (abhydrolase domain containing 2)
- Cnn3 (calponin 3, acidic)
- Ap1g1 (adaptor protein complex AP-1, gamma 1 subunit)
- Mmd (monocyte to macrophage differentiation-associated)
- Serp1 (stress-associated endoplasmic reticulum protein 1)
- Ywhaz (tyrosine 3-monooxygenase/tryptophan 5-monooxygenase activation protein, zeta polypeptide)
- Hmcn1 (hemicentin 1)
- Nxt2 (nuclear transport factor 2-like export factor 2)
- Twf1 (twinfilin actin binding protein 1)
- Tmem178 (transmembrane protein 178)
- Azin1 (antizyme inhibitor 1)
- Clcn3 (chloride channel, voltage-sensitive 3)
- C5orf51
- C15orf54
- Igf1 (insulin-like growth factor 1)
- Ferry3 (FERRY endosomal RAB5 effector complex subunit 3)
- Ywhaq (tyrosine 3-monooxygenase/tryptophan 5-monooxygenase activation protein theta)
- Ndrg3 (N-myc downstream regulated gene 3)
- Cplx2 (complexin 2)
- Smarcb1 (SWI/SNF related BAF chromatin remodeling complex subunit B1)

Score from -0.4 to -0.2 (218):
Glis2, Lratd1, Mpp7, Sec62, Slc8a2, Lcor, Rnf111, Tmcc1, Usp33, Ift80, Arid2, Ppp4r3b, Pdgfa, Ppp4r2, Hspe1, Neto1, Pdik1l, Nck2, Tcf7l2, Sgip1, Ermp1, Slc30a6, Tdp1, Trim2, Zfp580,
Helz2, Kctd13, Rarb, Bet1, Stard7, Slc25a22, Zmat3, Anp32b, Alpl, Gpd2, Ypel2, Akap12, Dhx15, Adgra3, Cers2, Cdc42se1, Kmt2e, Elf1, Sptlc3, Dcaf12l1, Srsf1, Sdcbp, Smyd4, Met, Zmynd8,
Lrrc8a, Mecom, Epb41l2, Pogk, Ptbp1, Wdr6, Ankrd34c, Phf6, Sec63, Hoxa3, Atp6v1a, Nr4a2, Wbp1l, Git1, Fbxw7, Pik3c2a, Eml3, Klhl5, Rsbn1l, Ptma, Nmt2, Plppr4, Kalrn, Clock, Wdr1,
Nectin3, Blcap, Bag4, Miga2, Gdf6, Tgif2, Lrch1, Dgkz, Wbp2, Avl9, Rasa1, Meox2, Dpy19l3, Ctbp2, Zfp148, Taok3, Zfp800, Gata6, Mapk3, Slc24a4, Spred1, Ubr5, Gclc, Mxd1, Cdk14,
Arfip1, Eny2, Hdgfl3, Rybp, Chsy1, Sh3bgrl3, Slc25a25, Slc35f1, Atg13, Ktn1, Bach2, Arl10, Mctp1, Cask, Tgif1, Bpnt1, Atp6ap2, Cxcr4, Nfatc3, H3f3b, Arhgap21, Yipf5, Tspyl4, Hnrnpk, Klf13,
Lasp1, Cpeb1, Nr1h3, Tnpo2, Mbtd1, Lin7c, Pi4ka, Eaf1, Jund, Arf3, Tbc1d15, Slc37a3, Pax5, Rnf38, Sptlc1, Gch1, Map3k1, Tbp, Zfp146, Myocd, Olfml2a, Stx6, Cltc, Syt1, Rnf150,
Sec61a1, Rrbp1, Calm2, C16orf47, Nap1l5, Fzd7, Rsbn1, Thbs1, Pla2g4a, Plekho2, Col25a1, Ark2c, Mnt, Unc119b, Rnf138, Syn3, Bcl2l2, Picalm, Lmbr1, Glcci1, Letm1, Tacr1, Mtx1, Zfp36l2, Khsrp,
Ptprg, Hspd1, Smap1, Pax7, Otx2, Eya4, Fam91a1, Klf4, Meis1, Hand2, Snx25, Cdc42, Ptpn1, Utrn, Vamp4, Snai2, Mab21l1, Ppp1r3b, Ca8, Rcan3, Zfp36l1, Otud5, Fubp1, Mrpl35, Tmem135,
Xpo6, Vegfa, Dnajc6, Pdpn, Slc20a1, Pea15a, Nfatc2, Hs3st3b1, Fosb, Dmpk, Skic8, Phkg2, Dlg4, Stc2, Nalf1, Kank4, C1galt1, Mon2

Score weaker than -0.2, or not scored (352):
Abca1, Abcb7, Abi2, Acap2, Acer2, Actb, Acvr2b, Adar, Ago1, Akap11, Akap13, Alx1, Ankib1, Ankrd13c, Ankrd23, Anxa4, Ap3d1, Arf4, Arhgef3, Arih1, Arpc1a, Ash1l, Ash2l, Asxl3, Atf2,
Atg14, Atg3, Atp6v1b2, Atxn1l, Atxn2, Atxn7l1, Bcl7a, Bicd1, Bmal1, Brix1, Bsn, Btaf1, C17orf82, C1orf95, C20orf112, C2orf68, C6orf120, Calm1, Camk1d, Caprin1, Caskin2, Cbl, Cbx6, Cbx8, Ccnd1,
Ccnd2, Ccz1, CCZ1B, Cd2ap, Cdk8, Cdk9, Celsr3, Cenpp, Cped1, Cpsf7, Creb5, Crebl2, Crem, Crim1, Crispld2, Csf1, Ctnnd1, Ctnnd2, CXorf23, Cyb5b, Daam1, Dbnl, Dbp, Dcp2, Ddx17,
Ddx3x, Dgkg, Dgkh, Dgki, Dlg1, Dlg2, Dnajc13, Dnajc5, Dnmt3a, Donson, Dph1, Dsel, Ebpl, Eeig1, Efnb2, Eif4e, Elovl6, Eml4, Epb41l4b, Epc1, Epha2, Faf2, Fam168a, Fam168b, Fn1,
Fndc3a, Fndc3b, Foxd3, Foxp1, Fras1, Frs2, Fubp3, G3bp1, G3bp2, Gdap1l1, Glce, Glyr1, Gnaq, Gnpnat1, Gnptab, Golph3, Gpr158, Gpr85, Grk6, Gtf2b, Guf1, Gxylt1, Hace1, Hdac4, Hecw1,
Hecw2, Hic2, Hipk3, Hivep2, Hivep3, Hmgcr, Hnrnpa1, Hnrnpa3, Hp1bp3, Hsp90b1, Hycc1, Igfbp4, Igfbp5, Il1rapl1, Il6st, Ipo8, Isl2, ISY1-RAB43, Itgb1bp1, Jarid2, Josd1, Kat6a, Kat6b, Kcnd3, Kcnj2,
Kcnn3, Kctd10, Kdm5c, KIAA1462, KIAA1522, KIAA2022, Kirrel1, Klhl15, Larp4, Lef1, Magi2, Map1a, Map4k2, Map4k3, Mapkbp1, Med1, Med14, Metrnl, Mettl27, Mgat4a, Mgat5, Mims2, Mpz, Mtss1, Mxd4,
Mylk, Myo1e, Myo9a, Naaladl1, Naaladl2, Nadk, Nampt, Ncoa1, Ncoa3, Ndst1, Necab1, Nedd4l, Nfat5, Ngfr, Ninj1, Notch3, Npas3, Nrp1, Nrp2, Nsd3, Nt5c2, Nucks1, Nucleolin, Osbp, Pafah1b1,
Pak3, Pank3, Parva, Pax6, Pcdh17, Pdcd4, Pde7a, Pdrg1, Peak1, Pgam1, Pgr, Phax, Phc2, Phlda2, Phlpp2, Plag1, Plcg1, Pld1, Plekha1, Plxna4, Pmepa1, Poldip2, Ppm1l, Ppp2r5a, Pptc7,
Prex1, Prkacb, Prkce, Psen1, Ptar1, Ptgr3, Ptpn4, Ptpra, Ptprd, Ptprj, Purb, Pwwp3b, Pxylp1, Qki, RAD51L3-RFFL, Rad54l2, Ralgapb, Rap1a, Rap1b, Rapgef2, Rbm26, Rbm27, Rcan2, Rffl, Rflnb,
Rfx3, Rgp1, Rictor, Rims4, Rnf145, Rnf213, Rnf40, Rngtt, Rora, Rsf1, Sash1, Sema6d, Setbp1, Sfrp1, Sfxn5, Sim2, Slc16a12, Slc16a3, Slc25a36, Slc30a9, Slc31a1, Slc35a3, Slc35b4, Slc38a2, Slc39a10,
Slc39a9, Slc67a2, Slc7a2, Slc7a6, Slc8a1, Smad9, Smarcc1, Smg1, SMIM2, Snx2, Snx33, Sox6, Sp1, Spats2l, Speg, Src, Srgap2, Srsf3, Stag2, Stk39, Sulf1, Suz12, Syncrip, Tada2b, Tbx18,
Tecpr2, Tex2, Tex30, Tfe3, Tgfbr3, Thrb, Tmem120b, Tmem72, Tnfaip8, Tnks2, Tnpo1, Tomm70a, Tra2b, Trank1, Trhde, Trim27, Trim44, Trip11, Trps1, Tspan9, Ttc7b, Ube2ql1, Ube4a, Ubn1, Ubqln1,
Uhmk1, Unc50, Vezf1, Vgll4, Vkorc1l1, Wasf2, Wasl, Wipf2, Wnk3, Wnt3, Yes1, Ywhab, Zbtb4, Zbtb6, Zbtb7a, Zc3h7b, Zfhx4, Zfp217, Zfp281, Zfp516, Zfp827, Zfp91, Zic4, Zmynd11, ZNF236,
Zxdb, Zzz3
